MapMan bin: Protein biosynthesis > ribosome biogenesis > rRNA biosynthesis > post-transcriptional rRNA modification > methylation > C/D small nucleolar ribonucleoprotein (snoRNP) rRNA methylation complex > methyltransferase component Nop1/fibrillarin
Species: Tarenaya hassleriana
Database: MapMan bin assignment (PLAZA 5.0)
Identifier: 17.1.1.2.1.5.1
Parent bin: Protein biosynthesis > ribosome biogenesis > rRNA biosynthesis > post-transcriptional rRNA modification > methylation > C/D small nucleolar ribonucleoprotein (snoRNP) rRNA methylation complex

Genes assigned to this bin (3):
- THA.LOC104800263
- THA.LOC104825107
- THA.LOC104811968
